Organism: Hwanghaeella grinnelliae. Proteins placed by automatic annotation (unreviewed entries).

Sub-pathway: cob(II)yrinate a,c-diamide from sirohydrochlorin (anaerobic route)
Step 6 of 10: cobalt-precorrin-5B (C(1))-methyltransferase (EC 2.1.1.195). Genes: cbiD (EOI86_12745, A0A437QNP9)
  Co-precorrin-5B + S-adenosyl-L-methionine = Co-precorrin-6A + S-adenosyl-L-homocysteine [RHEA:26285]
Step 10 of 10: cobyrinate a,c-diamide synthase (glutamine-hydrolyzing) (EC 6.3.5.11). Genes: cbiA (EOI86_12755, A0A437QQW4)
  cob(II)yrinate + 2 L-glutamine + 2 ATP + 2 H2O = cob(II)yrinate a,c diamide + 2 L-glutamate + 2 ADP + 2 phosphate + 2 H(+) [RHEA:26289]

Sub-pathway: adenosylcobalamin from cob(II)yrinate a,c-diamide
Step 2 of 7: corrinoid adenosyltransferase (EC 2.5.1.17). Genes: EOI86_15720 (A0A3S2VPU8), cobO (EOI86_12530, A0A437QQX9)
  2 cob(II)alamin + reduced [electron-transfer flavoprotein] + 2 ATP = 2 adenosylcob(III)alamin + 2 triphosphate + oxidized [electron-transfer flavoprotein] + 3 H(+) [RHEA:28671]
  2 cob(II)yrinate a,c diamide + reduced [electron-transfer flavoprotein] + 2 ATP = 2 adenosylcob(III)yrinate a,c-diamide + 2 triphosphate + oxidized [electron-transfer flavoprotein] + 3 H(+) [RHEA:11528]
Step 5 of 7: adenosylcobinamide-phosphate guanylyltransferase (EC 2.7.7.62); adenosylcobinamide kinase (EC 2.7.1.156). Genes: EOI86_12855 (A0A437QNJ5)
  adenosylcob(III)inamide phosphate + GTP + H(+) = adenosylcob(III)inamide-GDP + diphosphate [RHEA:22712]
  adenosylcob(III)inamide + ATP = adenosylcob(III)inamide phosphate + ADP + H(+) [RHEA:15769]
  adenosylcob(III)inamide + GTP = adenosylcob(III)inamide phosphate + GDP + H(+) [RHEA:15765]
Step 7 of 7: adenosylcobinamide-GDP ribazoletransferase (EC 2.7.8.26). Genes: cobS (EOI86_12845, A0A3S3UNH1)
  alpha-ribazole 5'-phosphate + adenosylcob(III)inamide-GDP = adenosylcob(III)alamin 5'-phosphate + GMP + H(+) [RHEA:23560]
  alpha-ribazole + adenosylcob(III)inamide-GDP = adenosylcob(III)alamin + GMP + H(+) [RHEA:16049]

Not placed at a step:
Other members. Genes: cobQ (EOI86_12520, A0A3S2VN84), cbiE (EOI86_12795, A0A3S2VP69), cobJ (EOI86_12785, A0A3S2W492), cobI (EOI86_12790, A0A3S2Y2D6), cobD (EOI86_12515, A0A3S3UPS9), cobM (EOI86_12780, A0A437QNI7), EOI86_12740 (A0A437QNN2), EOI86_12800 (A0A437QNR2)

Pathway: adenosylcobalamin biosynthesis (cofactor biosynthesis) in Hwanghaeella grinnelliae.
